L-asparagine biosynthesis in Drosophila persimilis

Class: Amino-acid biosynthesis. Proteins placed by automatic annotation (unreviewed entries).

Sub-pathway: L-asparagine from L-aspartate (L-Gln route)
Step 1 of 1: asparagine synthase (glutamine-hydrolyzing) (EC 6.3.5.4). Genes: Dper\GL15046 (Dper_GL15046, B4HAY9)
  L-aspartate + L-glutamine + ATP + H2O = L-asparagine + L-glutamate + AMP + diphosphate + H(+) [RHEA:12228]
